D-myo-inositol (1,4,5)-trisphosphate biosynthesis

Organism: Zea mays M37W
Source: MaizeGDB_E2P2_M37W E2P2 pathway table (computationally predicted pathway/genome database)

Identifier: PWY-6351
Synonyms: IP3 biosynthesis
Pathway class: Cyclitol Biosynthesis
Linked pathways: D-myo-inositol (1,4,5)-trisphosphate -> D-myo-inositol (1,3,4)-trisphosphate biosynthesis; myo-inositol -> myo-inositol biosynthesis
Evidence in the reference record: computational

Summary (from the reference record of this pathway):
General Background myo-Inositol-containing phospholipids play an important role in the control of cellular functions within eukaryotic cells, being part of the intracellular signal transductions pathways from various regulators, including hormones, neurotransmitters, growth factors, and serum [PMID 164246]. When these regulators interact with their receptors in cell membranes, they induce the hydrolysis of certain phosphoinositides to produce second messenger molecules. A particularly important reaction is the cleavage of 1-phosphatidyl-1D-myo-inositol 4,5-bisphosphate, which produces two important secondary messaengers. One of the cleavage products, D-myo-inositol (1,4,5)-trisphosphate, mobilizes Ca2+ ions from intracellular vesicular stores [PMID 6605482, 6146314] while the other product, 1,2-diacyl-sn-glycerol, activates protein kinase C [PMID 438153, 6232463], resulting in a variety of biochemical and pharmacological responses. The second messengers derived from inositol phospholipids are crucial for initiation of cellular activation, proliferation, differentiation and apoptosis. Variability in the sensitivity of individual receptors to D-myo-inositol (1,4,5)-trisphosphate is a key factor that determines whether transient fluxes of Ca2+ release are destined to remain a localized phenomenon, or instead are recruited to produce calcium waves that sweep across the cell. About This Pathway Phosphatidylinositol is synthesized from CDP-diacylglycerol and myo-inositol by phosphatidylinositol synthase. This compound can be phosphorylated by several kinases. In this pathway, it is converted by phosphatidylinositol 4-kinase enzymes to phosphatidylinositol 4-phosphate, which is phosphorylated again by phosphatidylinositol-4-phosphate 5-kinases to form phosphatidylinositol 4,5-bisphosphate. Even though it has been shown that phosphatidylinositol 4,5-bisphosphate is also synthesized from phosphatidylinositol 5-phosphate [PMID 9367159], it is generally accepted that the majority of the phosphatidylinositol 4,5-bisphosphate in mammalian cells comes from phosphatidylinositol 4-phosphate phosphorylation [PMID 12897244]. The last step in this pathway, which is the most important, is catalyzed by phospholipase C enzymes. These enzymes, acting in response to receptor activation, cleave phosphatidylinositol-4,5-bisphosphate to 1,2-diacylglycerol (DAG) and D-myo-inositol (1,4,5)-trisphosphate (IP3). This signal transduction pathway is common to all eukaryotes, and these enzymes are found from yeast to mammals [PMID 4301226]. However, while yeast only have one or two isoform for each enzyme, mammals have very many isoforms (not all of which are presented here) that are expressed in different tissues and under different circumstances. The presence of so many isoforms enables the transducton of multiple signals without interference in complex networks of signaling cascades that are not yet well understood [PMID 18341203]. For example, humans have at least four isoforms of phosphatidylinositol 4-kinase, four isoforms of phosphatidylinositol-4-phosphate 5-kinase, and eleven isoforms of phospholipase C enzymes that belong to at least six distinct classes [PMID 11395409, 12117804, 17895620].

Reactions in order:
1. a CDP-diacylglycerol + myo-inositol => a 1-phosphatidyl-1D-myo-inositol + CMP + H+ (EC 2.7.8.11; 2.7.8.11-RXN)
   enzyme: CDP-diacylglycerol--inositol 3-phosphatidyltransferase, encoded by Zm00032ab011350, Zm00032ab285740, Zm00032ab406720
2. a 1-phosphatidyl-1D-myo-inositol + ATP => a 1-phosphatidyl-1D-myo-inositol 4-phosphate + ADP + H+ (EC 2.7.1.67; 1-PHOSPHATIDYLINOSITOL-KINASE-RXN)
   enzyme: 1-phosphatidylinositol 4-kinase, encoded by Zm00032ab003970, Zm00032ab027860, Zm00032ab104700, Zm00032ab132270, Zm00032ab173630, Zm00032ab223760, Zm00032ab229980, Zm00032ab232890, Zm00032ab289920, Zm00032ab292590, Zm00032ab292600, Zm00032ab302200, Zm00032ab303340, Zm00032ab330640, Zm00032ab348090, Zm00032ab360820, Zm00032ab367220, Zm00032ab396750, Zm00032ab398900, Zm00032ab400570, Zm00032ab453010, Zm00032ab453060
3. a 1-phosphatidyl-1D-myo-inositol 4-phosphate + ATP => a 1-phosphatidyl-1D-myo-inositol 4,5-bisphosphate + ADP + H+ (EC 2.7.1.68; 2.7.1.68-RXN)
   enzyme: 1-phosphatidylinositol-4-phosphate 5-kinase, encoded by Zm00032ab011830, Zm00032ab017760, Zm00032ab017770, Zm00032ab024610, Zm00032ab038930, Zm00032ab046250, Zm00032ab056500, Zm00032ab056700, Zm00032ab096510, Zm00032ab103630, Zm00032ab113870, Zm00032ab181700, Zm00032ab224030, Zm00032ab228250, Zm00032ab236760, Zm00032ab329440, Zm00032ab335420, Zm00032ab344780, Zm00032ab407570, Zm00032ab411280
4. a 1-phosphatidyl-1D-myo-inositol 5-phosphate + ATP => a 1-phosphatidyl-1D-myo-inositol 4,5-bisphosphate + ADP + H+ (EC 2.7.1.149; 2.7.1.149-RXN)
   no enzyme is linked to this step in the database
5. a 1-phosphatidyl-1D-myo-inositol 4,5-bisphosphate + H2O => a 1,2-diacyl-sn-glycerol + D-myo-inositol (1,4,5)-trisphosphate + H+ (EC 3.1.4.11; 3.1.4.11-RXN)
   enzyme: phosphoinositide phospholipase C, encoded by Zm00032ab013920, Zm00032ab115140, Zm00032ab236700, Zm00032ab236720, Zm00032ab411100
   follows step 3

Genes (50): Zm00032ab011350, Zm00032ab285740, Zm00032ab406720, Zm00032ab003970, Zm00032ab027860, Zm00032ab104700, Zm00032ab132270, Zm00032ab173630, Zm00032ab223760, Zm00032ab229980, Zm00032ab232890, Zm00032ab289920, Zm00032ab292590, Zm00032ab292600, Zm00032ab302200, Zm00032ab303340, Zm00032ab330640, Zm00032ab348090, Zm00032ab360820, Zm00032ab367220, Zm00032ab396750, Zm00032ab398900, Zm00032ab400570, Zm00032ab453010, Zm00032ab453060, Zm00032ab011830, Zm00032ab017760, Zm00032ab017770, Zm00032ab024610, Zm00032ab038930, Zm00032ab046250, Zm00032ab056500, Zm00032ab056700, Zm00032ab096510, Zm00032ab103630, Zm00032ab113870, Zm00032ab181700, Zm00032ab224030, Zm00032ab228250, Zm00032ab236760, Zm00032ab329440, Zm00032ab335420, Zm00032ab344780, Zm00032ab407570, Zm00032ab411280, Zm00032ab013920, Zm00032ab115140, Zm00032ab236700, Zm00032ab236720, Zm00032ab411100
